# Selenocompound metabolism - Actibacterium sp. EMB200-NS6
KEGG pathway con00450
Organism: Actibacterium sp. EMB200-NS6 (Prokaryotes > Bacteria > Alphaproteobacteria > Actibacterium)
Genes are placed on KEGG's reference pathway by orthology. The organism may not use every step.
Only part of this genome's gene assignments is listed here.
Class: Metabolism > Metabolism of other amino acids

Reactions
  L-Selenocysteine => L-Alanine + Hydrogen selenide. L-Selenocysteine + Reduced acceptor <=> Hydrogen selenide + L-Alanine + Acceptor (R03599, EC 4.4.1.16). Catalysed by cysteine desulfurase / selenocysteine lyase: TQ29_09160.
  Hydrogen selenide => Selenophosphoric acid. ATP + Hydrogen selenide + H2O <=> AMP + Selenophosphoric acid + Orthophosphate (R03595, EC 2.7.9.3). Catalysed by selenide, water dikinase: TQ29_13875.
  Selenate => Adenylyl selenate. ATP + Selenate <=> Diphosphate + Adenylyl selenate (R04929, EC 2.7.7.4). Catalysed by sulfate adenylyltransferase: TQ29_03150.
  L-Selenocystathionine => Selenohomocysteine. L-Selenocystathionine + H2O <=> Selenohomocysteine + Ammonia + Pyruvate (R04941, EC 4.4.1.13). Catalysed by cysteine-S-conjugate beta-lyase: TQ29_01645.
  Selenohomocysteine => L-Selenomethionine. Selenohomocysteine + 5-Methyltetrahydropteroyltri-L-glutamate <=> L-Selenomethionine + Tetrahydropteroyltri-L-glutamate (R09365, EC 2.1.1.13). Catalysed by 5-methyltetrahydrofolate--homocysteine methyltransferase: TQ29_07825, TQ29_08955.
  L-Selenomethionine => Selenomethionyl-tRNA(Met). ATP + L-Selenomethionine + tRNA(Met) <=> AMP + Diphosphate + Selenomethionyl-tRNA(Met) (R04773, EC 6.1.1.10). Catalysed by methionyl-tRNA synthetase: TQ29_03200.
  Selenite => Hydrogen selenide. Hydrogen selenide + 3 NADP+ + 3 H2O <=> Selenite + 3 NADPH + 5 H+ (R03596, EC 1.8.1.9). Catalysed by thioredoxin reductase (NADPH): TQ29_03155.
  Methylselenic acid => Methaneselenol. 2 NADPH + 2 H+ + Methylselenic acid <=> 2 NADP+ + 2 H2O + Methaneselenol (R09372, EC 1.8.1.9). Catalysed by thioredoxin reductase (NADPH): TQ29_03155.
